Protoporphyrin-IX biosynthesis in Streptomyces lasalocidi

Class: Porphyrin-containing compound metabolism. Proteins placed by automatic annotation (unreviewed entries).

Sub-pathway: 5-aminolevulinate from L-glutamyl-tRNA(Glu)
Step 1 of 2: glutamyl-tRNA reductase (EC 1.2.1.70). Genes: hemA (E4U91_19745, A0A4U5WJB0)
  (S)-4-amino-5-oxopentanoate + tRNA(Glu) + NADP(+) = L-glutamyl-tRNA(Glu) + NADPH + H(+) [RHEA:12344]
Step 2 of 2: glutamate-1-semialdehyde 2,1-aminomutase (EC 5.4.3.8). Genes: hemL (E4U91_19935, A0A4U5WLR1)
  (S)-4-amino-5-oxopentanoate = 5-aminolevulinate [RHEA:14265]

Sub-pathway: coproporphyrinogen-III from 5-aminolevulinate
Step 1 of 4: porphobilinogen synthase (EC 4.2.1.24). Genes: hemB (E4U91_19765, A0A4U5WLN2)
  2 5-aminolevulinate = porphobilinogen + 2 H2O + H(+) [RHEA:24064]
Step 4 of 4: uroporphyrinogen decarboxylase (EC 4.1.1.37). Genes: hemE (E4U91_26710, A0A4U5WMB4)
  uroporphyrinogen III + 4 H(+) = coproporphyrinogen III + 4 CO2 [RHEA:19865]
